One subsystem of EMBL GEMs Meiothermus chliarophilus DSM 9957, a genome-scale metabolic model of Meiothermus chliarophilus DSM 9957: 122 reactions and 98 genes.
The model file names no subsystems; reactions are grouped by the subsystem or pathway that their identifiers have in BiGG, VMH, KEGG or MetaCyc, so a group may be only a fragment of its pathway.

- Chorismate + L-Glutamine → 4-amino-4-deoxychorismate + L-Glutamate in the cytosol. 4-amino-4-deoxychorismate synthase (EC 2.6.1.85), no gene assigned.
- 4-amino-4-deoxychorismate → 4-Aminobenzoate + H+ + Pyruvate in the cytosol. 4-aminobenzoate synthase (EC 4.1.3.38), encoded by WP_084542181.1.
- 4-Aminobenzoate + 6-hydroxymethyl-dihydropterin pyrophosphate → Dihydropteroate + Diphosphate in the cytosol. Dihydropteroate synthase (EC 2.5.1.15), encoded by WP_027892410.1.
- ATP + Dihydropteroate + L-Glutamate → ADP + 7,8-Dihydrofolate + H+ + Phosphate in the cytosol. Dihydrofolate synthase (EC 6.3.2.17), encoded by WP_027892408.1 or WP_027892410.1 or WP_027894271.1.
- 7,8-Dihydrofolate + H+ + NADPH ⇌ NADP+ + 5,6,7,8-Tetrahydrofolate in the cytosol. Dihydrofolate reductase (EC 1.5.1.3), encoded by WP_084542408.1.
- Glyceraldehyde 3-phosphate + H+ + Pyruvate → CO2 + 1-deoxy-D-xylulose 5-phosphate in the cytosol. 1-deoxy-D-xylulose 5-phosphate synthase (EC 2.2.1.7), encoded by WP_027891814.1.
- 1-deoxy-D-xylulose 5-phosphate + H+ + NADPH → 2-C-methyl-D-erythritol 4-phosphate + NADP+ in the cytosol. 1-deoxy-D-xylulose reductoisomerase (EC 1.1.1.267), encoded by WP_027893211.1.
- 2-C-methyl-D-erythritol 4-phosphate + CTP + H+ → 4-(cytidine 5'-diphospho)-2-C-methyl-D-erythritol + Diphosphate in the cytosol. 2-C-methyl-D-erythritol 4-phosphate cytidylyltransferase (EC 2.7.7.60), encoded by WP_027893989.1.
- 4-(cytidine 5'-diphospho)-2-C-methyl-D-erythritol + ATP → 2-phospho-4-(cytidine 5'-diphospho)-2-C-methyl-D-erythritol + ADP + H+ in the cytosol. 4-(cytidine 5'-diphospho)-2-C-methyl-D-erythritol kinase (EC 2.7.1.148), encoded by WP_027893988.1.
- 2-phospho-4-(cytidine 5'-diphospho)-2-C-methyl-D-erythritol → 2-C-methyl-D-erythritol 2,4-cyclodiphosphate + CMP in the cytosol. 2-C-methyl-D-erythritol 2,4-cyclodiphosphate synthase (EC 4.6.1.12), encoded by WP_027894052.1.
- 2-C-methyl-D-erythritol 2,4-cyclodiphosphate + NADH → 1-hydroxy-2-methyl-2-(E)-butenyl 4-diphosphate + H2O + NAD+ in the cytosol. 2C-methyl-D-erythritol 2,4 cyclodiphosphate dehydratase, encoded by WP_027892640.1.
- H+ + 1-hydroxy-2-methyl-2-(E)-butenyl 4-diphosphate + NADH → Dimethylallyl diphosphate + H2O + NAD+ in the cytosol. 1-hydroxy-2-methyl-2-(E)-butenyl 4-diphosphate reductase (dmpp) (EC 1.17.1.2), encoded by WP_027891834.1 or WP_027893685.1.
- Dimethylallyl diphosphate + Isopentenyl diphosphate → Geranyl diphosphate + Diphosphate in the cytosol. Dimethylallyltranstransferase (EC 2.5.1.1), encoded by WP_027891321.1 or WP_027891820.1.
- Geranyl diphosphate + Isopentenyl diphosphate → Farnesyl diphosphate + Diphosphate in the cytosol. Geranyltranstransferase (EC 2.5.1.10), encoded by WP_027891321.1 or WP_027891330.1 or WP_027891820.1 or WP_084542458.1.
- Farnesyl diphosphate + H2O + Protoheme → Heme O + Diphosphate in the cytosol. Heme O synthase (EC 2.5.1.-), encoded by WP_027892485.1.
- Farnesyl diphosphate + 5 Isopentenyl diphosphate → All-trans-Octaprenyl diphosphate + 5 Diphosphate in the cytosol. Octaprenyl pyrophosphate synthase (EC 2.5.1.90), encoded by WP_027891321.1.
- 1,4-Dihydroxy-2-naphthoate + All-trans-Octaprenyl diphosphate → 2-Demethylmenaquinone 8 + CO2 + H+ + Diphosphate in the cytosol. 1,4-dihydroxy-2-naphthoate octaprenyltransferase, no gene assigned.
- 2-Demethylmenaquinone 8 + S-Adenosyl-L-methionine → S-Adenosyl-L-homocysteine + H+ + Menaquinone 8 in the cytosol. S-adenosylmethione:2-demethylmenaquinone methyltransferase, encoded by WP_027893972.1.
- L-Aspartate + Menaquinone 8 → H+ + Iminoaspartate + Menaquinol 8 in the cytosol. L-aspartate oxidase, encoded by WP_027893248.1.
- Dihydroxyacetone phosphate + Iminoaspartate → 2 H2O + Phosphate + Quinolinate in the cytosol. Quinolinate synthase (EC 2.5.1.72), encoded by WP_027893247.1.
- 2 H+ + 5-Phospho-alpha-D-ribose 1-diphosphate + Quinolinate → CO2 + Nicotinate D-ribonucleotide + Diphosphate in the cytosol. Nicotinate-nucleotide diphosphorylase (carboxylating) (EC 2.4.2.19), encoded by WP_084542313.1.
- 1,4-Dihydroxy-2-naphthoate + H+ + All-trans-Octaprenyl diphosphate → 2-Demethylmenaquinol 8 + CO2 + Diphosphate in the cytosol. 1,4-dihydroxy-2-naphthoate octaprenyltransferase (EC 2.5.1.74), no gene assigned.
- 2-Demethylmenaquinol 8 + S-Adenosyl-L-methionine → S-Adenosyl-L-homocysteine + H+ + Menaquinol 8 in the cytosol. S-adenosylmethione:2-demthylmenaquinole methyltransferase (menaquinone 8) (EC 2.1.1.163), encoded by WP_027892309.1 or WP_027893972.1.
- Farnesyl diphosphate + 8 Isopentenyl diphosphate → 8 Diphosphate + Undecaprenyl diphosphate in the cytosol. Undecaprenyl diphosphate synthase (EC 2.5.1, 2.5.1.31, 2.5.1.), encoded by WP_084542458.1.
- Isopentenyl diphosphate ⇌ Dimethylallyl diphosphate in the cytosol. Isopentenyl-diphosphate D-isomerase (EC 5.3.3.2), encoded by WP_027891326.1.
- H+ + 1-hydroxy-2-methyl-2-(E)-butenyl 4-diphosphate + NADH → H2O + Isopentenyl diphosphate + NAD+ in the cytosol. 1-hydroxy-2-methyl-2-(E)-butenyl 4-diphosphate reductase (ipdp) (EC 1.17.1.2), encoded by WP_027891834.1 or WP_027893685.1.
- ATP + L-Cysteine + 1-deoxy-D-xylulose 5-phosphate + L-Tyrosine → 4-Methyl-5-(2-phosphoethyl)-thiazole + L-Alanine + AMP + CO2 + H+ + H2O + Diphosphate + 4-Hydroxy-benzyl alcohol in the cytosol. Thiazole phosphate synthesis, encoded by WP_027893714.1.
- 2-Methyl-4-amino-5-hydroxymethylpyrimidine diphosphate + 4-Methyl-5-(2-phosphoethyl)-thiazole + H+ → Diphosphate + Thiamin monophosphate in the cytosol. Thiamine-phosphate diphosphorylase (EC 2.5.1.3), encoded by WP_027893713.1 or WP_027893717.1.
- ATP + Thiamin monophosphate → ADP + Thiamine diphosphate in the cytosol. Thiamine-phosphate kinase (EC 2.7.4.16), no gene assigned.
- L-Alanine + Pyridoxal 5'-phosphate → Pyridoxamine 5'-phosphate + Pyruvate in the cytosol. Alanine transaminase, encoded by WP_027892268.1.
- H2O + Pyridoxamine 5'-phosphate → Phosphate + Pyridoxamine in the cytosol. Hypothetical enyme (EC 3.1.3.74), no gene assigned.
- ATP + Pyridoxamine → ADP + H+ + Pyridoxamine 5'-phosphate in the cytosol. Pyridoxamine kinase (EC 2.7.1.35), encoded by WP_036218355.1.
- H2O + O2 + Pyridoxamine 5'-phosphate → Hydrogen peroxide + Ammonium + Pyridoxal 5'-phosphate in the cytosol. Pyridoxamine 5'-phosphate oxidase (EC 1.4.3.5), encoded by WP_027894282.1.
- D-Alanine + Pyridoxal 5'-phosphate → Pyridoxamine 5'-phosphate + Pyruvate in the cytosol. D-alanine transaminase, encoded by WP_027892268.1.
- H2O + Pyridoxal 5'-phosphate → Phosphate + Pyridoxal in the cytosol. Pyridoxal 5-phosphate phosphatase (EC 3.1.3.74), encoded by WP_027893113.1 or WP_036218355.1.
- ATP + Pyridoxal → ADP + H+ + Pyridoxal 5'-phosphate in the cytosol. Pyridoxal kinase (EC 2.7.1.35), encoded by WP_036218355.1.
- ATP + L-Glutamate + TRNA (Glu) → AMP + L-Glutamyl-tRNA(Glu) + Diphosphate in the cytosol. Glutamyl-tRNA synthetase (EC 6.1.1.24), encoded by WP_027893631.1.
- L-Glutamyl-tRNA(Glu) + H+ + NADPH → L-Glutamate 1-semialdehyde + NADP+ + TRNA (Glu) in the cytosol. Glutamyl-tRNA reductase (EC 1.2.1.70), encoded by WP_084542425.1.
- L-Glutamate 1-semialdehyde ⇌ 5-Amino-4-oxopentanoate in the cytosol. Glutamate-1-semialdehyde aminotransferase (EC 5.4.3.8), encoded by WP_027891998.1 or WP_027893849.1.
- 2 5-Amino-4-oxopentanoate → H+ + 2 H2O + Porphobilinogen in the cytosol. Porphobilinogen synthase (EC 4.2.1.24), encoded by WP_027893851.1.
- H2O + 4 Porphobilinogen → Hydroxymethylbilane + 4 Ammonium in the cytosol. Hydroxymethylbilane synthase (EC 4.3.1.8), encoded by WP_027892437.1 or WP_036219726.1.
- Hydroxymethylbilane → H2O + Uroporphyrinogen III in the cytosol. Uroporphyrinogen-III synthase (EC 4.2.1.75), encoded by WP_051304351.1.
- 2 S-Adenosyl-L-methionine + Uroporphyrinogen III → 2 S-Adenosyl-L-homocysteine + Dihydrosirohydrochlorin + H+ in the cytosol. Uroporphyrinogen methyltransferase (EC 2.1.1.107), encoded by WP_051304078.1.
- Dihydrosirohydrochlorin + NAD+ → H+ + NADH + Sirohydrochlorin in the cytosol. Sirohydrochlorin dehydrogenase (NAD) (EC 1.3.1.76), encoded by WP_051304078.1 or WP_084542347.1.
- Fe2+ + Sirohydrochlorin → 3 H+ + Siroheme in the cytosol. Sirohydrochlorin ferrochelatase (EC 4.99.1.4), encoded by WP_051304078.1 or WP_084542347.1.
- 4 H+ + Uroporphyrinogen III → 4 CO2 + Coproporphyrinogen III in the cytosol. Uroporphyrinogen decarboxylase (uroporphyrinogen III) (EC 4.1.1.37), encoded by WP_027893850.1.
- Coproporphyrinogen III + 2 H+ + O2 → 2 CO2 + 2 H2O + Protoporphyrinogen IX in the cytosol. Coproporphyrinogen oxidase (O2 required) (EC 1.3.3.3), encoded by WP_051304167.1.
- 1.5 O2 + Protoporphyrinogen IX → 3 H2O + Protoporphyrin in the cytosol. Protoporphyrinogen oxidase (aerobic) (EC 1.3.3.4), encoded by WP_036218469.1 or WP_051304092.1.
- Fe2+ + Protoporphyrin → 2 H+ + Protoheme in the cytosol. Ferrochelatase (EC 4.99.1.1), no gene assigned.
- 2 S-Adenosyl-L-methionine + Coproporphyrinogen III → 2 CO2 + 2 5'-Deoxyadenosine + 2 L-Methionine + Protoporphyrinogen IX in the cytosol. Oxygen Independent coproporphyrinogen-III oxidase (EC 1.3.99.22), encoded by WP_027892748.1.
- 5'-Deoxyadenosine + H2O → 5'-deoxyribose + Adenine in the cytosol. 5'-deoxyadenosine nuclosidase, encoded by WP_027892298.1.
- L-Glutamate + 2-Oxo-3-hydroxy-4-phosphobutanoate ⇌ 2-Oxoglutarate + O-Phospho-4-hydroxy-L-threonine in the cytosol. O-Phospho-4-hydroxy-L-threonine:2-oxoglutarate aminotransferase (EC 2.6.1.52), no gene assigned.
- H2O + O-Phospho-4-hydroxy-L-threonine → 4-Hydroxy-L-threonine + Phosphate in the cytosol. 4-Hydroxy-L-threonine synthase (EC 4.2.3.1), encoded by WP_027892332.1.
- 4-Hydroxy-L-threonine + ATP → ADP + H+ + O-Phospho-4-hydroxy-L-threonine in the cytosol. 4-Hydroxy-L-threonine kinase (EC 2.7.1), no gene assigned.
- 5-amino-1-(5-phospho-D-ribosyl)imidazole + H2O + NAD+ → 4-Amino-2-methyl-5-phosphomethylpyrimidine + 2 Formate + 3 H+ + NADH in the cytosol. 4-amino-2-methyl-5-phosphomethylpyrimidine synthetase, encoded by WP_027893716.1.
- 4-Amino-2-methyl-5-phosphomethylpyrimidine + ATP → 2-Methyl-4-amino-5-hydroxymethylpyrimidine diphosphate + ADP in the cytosol. Phosphomethylpyrimidine kinase (EC 2.7.4.7), encoded by WP_027893717.1.
- 2-Methyl-4-amino-5-hydroxymethylpyrimidine diphosphate + H2O → 4-Amino-2-methyl-5-phosphomethylpyrimidine + H+ + Phosphate in the cytosol. 2-Methyl-4-amino-5-hydroxymethylpyrimidine diphosphatase, encoded by WP_027893113.1.
- L-Aspartate + H+ → Beta-Alanine + CO2 in the cytosol. Aspartate 1-decarboxylase (EC 4.1.1.15), encoded by WP_027893178.1.
- Beta-Alanine + ATP + (R)-Pantoate → AMP + H+ + (R)-Pantothenate + Diphosphate in the cytosol. Pantothenate synthase (EC 6.3.2.1), encoded by WP_027892242.1 or WP_027893720.1.
- ATP + (R)-Pantothenate → D-4'-Phosphopantothenate + ADP + H+ in the cytosol. Pantothenate kinase (EC 2.7.1.33), encoded by WP_027892658.1 or WP_027893719.1 or WP_027894182.1.
- D-4'-Phosphopantothenate + CTP + L-Cysteine → N-((R)-4-Phosphopantothenoyl)-L-cysteine + CMP + H+ + Diphosphate in the cytosol. Phosphopantothenate-cysteine ligase (EC 6.3.2.5), encoded by WP_027893718.1.
- N-((R)-4-Phosphopantothenoyl)-L-cysteine + H+ → CO2 + Pantetheine 4'-phosphate in the cytosol. Phosphopantothenoylcysteine decarboxylase (EC 4.1.1.36), encoded by WP_027893718.1.
- ATP + H+ + Pantetheine 4'-phosphate → Dephospho-CoA + Diphosphate in the cytosol. Pantetheine-phosphate adenylyltransferase (EC 2.7.7.3), encoded by WP_027893019.1.
- ATP + Dephospho-CoA → ADP + CoA + H+ in the cytosol. Dephospho-CoA kinase (EC 2.7.1.24), encoded by WP_027893025.1.
- L-Aspartate + Ubiquinone-8 → H+ + Iminoaspartate + Ubiquinol-8 in the cytosol. L-aspartate oxidase, encoded by WP_027893248.1.
- L-Aspartate + Fumarate → H+ + Iminoaspartate + Succinate in the cytosol. L-aspartate oxidase (EC 1.5.99), encoded by WP_027893248.1.
- L-Aspartate + O2 → H+ + Hydrogen peroxide + Iminoaspartate in the cytosol. L-aspartate oxidase (EC 1.4.3.16), encoded by WP_027893248.1.
- Dethiobiotin + 2 Sulfur ⇌ Biotin + Hydrogen sulfide in the cytosol. Biotin synthase (EC 2.8.1.6), no gene assigned.
- GTP + H2O → Cyclic pyranopterin monophosphate + Diphosphate in the cytosol. Cyclic pyranopterin monophosphate synthase (EC 4.1.99.18), encoded by WP_027891046.1 and WP_027892468.1.
- Cyclic pyranopterin monophosphate + Cu2+ + 2 MoaD Protein with thiocarboxylate → 5 H+ + 2 MoaD Protein with carboxylate + Molybdopterin in the cytosol. Molybdopterin synthase, no gene assigned.
- ATP + H+ + MoaD Protein with carboxylate → MoaD Protein with bound AMP + Diphosphate in the cytosol. Molybdopterin synthase sulfurylase, no gene assigned.
- IscS with bound sulfur + MoaD Protein with bound AMP + NADH → AMP + IscS sulfur acceptor protein + MoaD Protein with thiocarboxylate + NAD+ in the cytosol. MoaD sulfuration (nadh, assumed), no gene assigned.
- L-Cysteine + IscS sulfur acceptor protein → L-Alanine + IscS with bound sulfur in the cytosol. ISC Cysteine desulfuration, encoded by WP_027892629.1.
- [2Fe-1S] desulfurated iron-sulfur cluster + IscS with bound sulfur + IscU scaffold protein → 4 H+ + IscS sulfur acceptor protein + IscU with bound [2Fe-2S] cluster in the cytosol. ISC [2Fe-2S] regeneration, encoded by WP_027890992.1 and WP_027892629.1.
- FADH2 + 2 Fe2+ + 2 IscS with bound sulfur + IscU with bound [2Fe-2S] cluster → FAD + 6 H+ + 2 IscS sulfur acceptor protein + IscU with two bound [2Fe-2S] clusters in the cytosol. ISC [2Fe-2S] Synthesis II, encoded by WP_027890992.1 and WP_027892629.1.
- FADH2 + 2 H+ + IscU with two bound [2Fe-2S] clusters → FAD + IscU with bound [4Fe-4S] cluster in the cytosol. ISC [4Fe-4S] Reduction, encoded by WP_027890992.1 or (WP_027890992.1 and WP_027892629.1).
- 4 H+ + IscU with bound [4Fe-4S] cluster → [4Fe-4S] iron-sulfur cluster + IscU scaffold protein in the cytosol. ISC [4Fe-4S] Transfer, encoded by WP_027890992.1 and WP_027892629.1.
- [4Fe-4S] iron-sulfur cluster + 2 S-Adenosyl-L-methionine + H+ + NAD+ + Octanoate (protein bound) → [2Fe-2S] iron-sulfur cluster + 2 5'-Deoxyadenosine + 2 Fe2+ + Lipoate (protein bound) + 2 L-Methionine + NADH in the cytosol. Lipoate synthase, encoded by WP_027892592.1.
- [2Fe-2S] iron-sulfur cluster + S-Adenosyl-L-methionine + Dethiobiotin → [2Fe-1S] desulfurated iron-sulfur cluster + Biotin + 5'-Deoxyadenosine + H+ + L-Methionine in the cytosol. Biotin synthase, no gene assigned.
- 4 H+ + IscU with bound [2Fe-2S] cluster → [2Fe-2S] iron-sulfur cluster + IscU scaffold protein in the cytosol. ISC [2Fe-2S] Transfer, encoded by WP_027890992.1 and WP_027892629.1.
- ATP + H+ + Molybdopterin → Adenylated molybdopterin + Diphosphate in the cytosol. Molybdopterin adenylyltransferase (EC 2.7.7.75), encoded by WP_027893889.1.
- Molybdenum cofactor + Adenylated molybdopterin → AMP + Bis-molybdenum cofactor + Cu2+ in the cytosol. Bis-molybdenum cofactor synthase, encoded by WP_027891562.1.
- Bis-molybdenum cofactor + GTP + H+ → Bis-molybdopterin mono-guanine dinucleotide + Diphosphate in the cytosol. Bis-molybdopterin guanine dinucleotide synthase (single GDP), encoded by WP_027892674.1.
- Bis-molybdopterin mono-guanine dinucleotide + GTP + H+ → Bis-molybdopterin guanine dinucleotide + Diphosphate in the cytosol. Bis-molybdopterin guanine dinucleotide synthase, encoded by WP_027892674.1.
- 2 H+ + Molybdate + Adenylated molybdopterin → AMP + Cu2+ + H2O + Molybdenum cofactor in the cytosol. Molybdenum cofactor synthase, encoded by WP_027891562.1.
- D-Ribulose 5-phosphate → 3,4-dihydroxy-2-butanone 4-phosphate + Formate + H+ in the cytosol. 3,4-Dihydroxy-2-butanone-4-phosphate synthase (EC 4.1.99.12), encoded by WP_027891749.1.
- 4-(1-D-Ribitylamino)-5-aminouracil + 3,4-dihydroxy-2-butanone 4-phosphate → 6,7-Dimethyl-8-(1-D-ribityl)lumazine + 2 H2O + Phosphate in the cytosol. Riboflavin synthase (EC 2.5.1.78), encoded by WP_027891746.1 or (WP_027891746.1 and WP_027891748.1).
- 2 6,7-Dimethyl-8-(1-D-ribityl)lumazine → 4-(1-D-Ribitylamino)-5-aminouracil + Riboflavin in the cytosol. Riboflavin synthase (EC 2.5.1.9), encoded by WP_027891746.1 or WP_027891748.1 or (WP_027891746.1 and WP_027891748.1).
- ATP + Riboflavin → ADP + FMN + H+ in the cytosol. Riboflavin kinase (EC 2.7.1.26), encoded by WP_027894153.1 or WP_084542407.1.
- ATP + FMN + H+ → FAD + Diphosphate in the cytosol. FMN adenylyltransferase (EC 2.7.7.2), encoded by WP_027894153.1.
- FMN + H+ + NADH → Reduced FMN + NAD+ in the cytosol. FMN reductase (EC 1.5.1.42), encoded by WP_027891818.1.
- FMN + H+ + NADPH → Reduced FMN + NADP+ in the cytosol. FMN reductase (EC 1.5.1.39), encoded by WP_027891818.1.
- D-Erythrose 4-phosphate + H2O + NAD+ ⇌ 4-Phospho-D-erythronate + 2 H+ + NADH in the cytosol. Erythrose 4-phosphate dehydrogenase (EC 1.2.1.72), encoded by WP_027893098.1.
- 4-Phospho-D-erythronate + NAD+ ⇌ H+ + NADH + 2-Oxo-3-hydroxy-4-phosphobutanoate in the cytosol. Erythronate 4-phosphate (4per) dehydrogenase (EC 1.1.1.290), encoded by WP_027894137.1.
- FAD + H+ + NADH → FADH2 + NAD+ in the cytosol. FAD reductase (EC 1.5.1.45), encoded by WP_036218580.1.
- ATP + GDP → AMP + H+ + Guanosine 3',5'-bis(diphosphate) in the cytosol. GDP diphosphokinase (EC 2.7.6.5), encoded by WP_027892253.1.
- H2O + Guanosine 3',5'-bis(diphosphate) → GDP + Diphosphate in the cytosol. Guanosine-3',5'-bis(diphosphate) 3'-diphosphatase (EC 3.1.7.2), encoded by WP_027891347.1 or WP_027893406.1.
- Oxidized glutathione + H+ + NADPH ⇌ 2 Reduced glutathione + NADP+ in the cytosol. Glutathione oxidoreductase (EC 1.8.1.7), encoded by WP_027891404.1.
- GTP + H2O → 2-Amino-4-hydroxy-6-(erythro-1,2,3-trihydroxypropyl)dihydropteridine triphosphate + Formate + H+ in the cytosol. GTP cyclohydrolase I (EC 3.5.4.16), encoded by WP_027891374.1 or WP_027891693.1.
- 2-Amino-4-hydroxy-6-(erythro-1,2,3-trihydroxypropyl)dihydropteridine triphosphate + H2O → Dihydroneopterin monophosphate + H+ + Diphosphate in the cytosol. Dihydroneopterin triphosphate pyrophosphatase (EC 3.6.1.67), encoded by WP_027890975.1 or WP_027893130.1 or WP_051303825.1.
- Dihydroneopterin monophosphate + H2O → Dihydroneopterin + Phosphate in the cytosol. Dihydroneopterin monophosphate dephosphorylase (EC 3.6.1.-), encoded by WP_051303825.1.
- Dihydroneopterin ⇌ 6-hydroxymethyl dihydropterin + Glycolaldehyde in the cytosol. Dihydroneopterin aldolase reversible (EC 4.1.2.25), encoded by WP_027893123.1.
- 6-hydroxymethyl dihydropterin + ATP → 6-hydroxymethyl-dihydropterin pyrophosphate + AMP + H+ in the cytosol. 6-hydroxymethyl-dihydropterin pyrophosphokinase (EC 2.7.6.3), no gene assigned.
- GTP + 3 H2O → 2,5-Diamino-6-(ribosylamino)-4-(3H)-pyrimidinone 5'-phosphate + Formate + 2 H+ + Diphosphate in the cytosol. GTP cyclohydrolase II (25drapp) (EC 3.5.4.25), encoded by WP_027891749.1.
- 2,5-Diamino-6-(ribosylamino)-4-(3H)-pyrimidinone 5'-phosphate + H+ + H2O → 5-Amino-6-(5'-phosphoribosylamino)uracil + Ammonium in the cytosol. Diaminohydroxyphosphoribosylaminopryrimidine deaminase (25drapp) (EC 3.5.4.26), encoded by WP_027891747.1 or WP_051304014.1.
- 5-Amino-6-(5'-phosphoribosylamino)uracil + H+ + NADPH → 5-Amino-6-(5'-phosphoribitylamino)uracil + NADP+ in the cytosol. 5-amino-6-(5-phosphoribosylamino)uracil reductase (EC 1.1.1.193), encoded by WP_027891747.1 or WP_051304014.1.
- 5-Amino-6-(5'-phosphoribitylamino)uracil + H2O → 4-(1-D-Ribitylamino)-5-aminouracil + Phosphate in the cytosol. Pyrimidine phosphatase (EC 3.1.3.-), no gene assigned.
- ATP + GTP → AMP + Guanosine 3'-diphosphate 5'-triphosphate + H+ in the cytosol. GTP diphosphokinase (EC 2.7.6.5), encoded by WP_027892253.1 or WP_027893406.1.
- Guanosine 3'-diphosphate 5'-triphosphate + H2O → GTP + Diphosphate in the cytosol. Guanosine 3'-diphosphate 5'-triphosphate 3'-diphosphatase (EC 3.1.7.2), encoded by WP_027891347.1.
- 4-Amino-5-hydroxymethyl-2-methylpyrimidine + ATP → 4-Amino-2-methyl-5-phosphomethylpyrimidine + ADP + H+ in the cytosol. Hydroxymethylpyrimidine kinase (ATP) (EC 2.7.1.49), encoded by WP_027893717.1 or WP_036218355.1.
- H+ + Octanoyl-ACP (n-C8:0ACP) → Acyl carrier protein + Octanoate (protein bound) in the cytosol. Lipoyl(octanoyl) transferase, encoded by WP_036218496.1.
- 3-Methyl-2-oxobutanoate + H2O + 5,10-Methylenetetrahydrofolate → 2-Dehydropantoate + 5,6,7,8-Tetrahydrofolate in the cytosol. 3-methyl-2-oxobutanoate hydroxymethyltransferase (EC 2.1.2.11), encoded by WP_027893721.1.
- 2-Dehydropantoate + H+ + NADPH → NADP+ + (R)-Pantoate in the cytosol. 2-dehydropantoate 2-reductase (EC 1.1.1.169), encoded by WP_027892708.1 or WP_036218462.1.
- H2O + NAD+ → AMP + 2 H+ + NMN in the cytosol. NAD diphosphatase (EC 3.6.1.9), encoded by WP_027893015.1.
- ATP + H+ + NMN → NAD+ + Diphosphate in the cytosol. Nicotinamide-nucleotide adenylyltransferase (EC 2.7.7.18), encoded by WP_027893999.1 or WP_051303938.1.
- H2O + NAD+ → ADPribose + H+ + Nicotinamide in the cytosol. NAD nucleosidase (EC 3.5.1.-), no gene assigned.
- H2O + Nicotinamide → Nicotinate + Ammonium in the cytosol. Nicotinamidase (EC 3.5.1.19), encoded by WP_027892932.1.
- ATP + H2O + Nicotinate + 5-Phospho-alpha-D-ribose 1-diphosphate → ADP + Nicotinate D-ribonucleotide + Phosphate + Diphosphate in the cytosol. Nicotinic acid mononucleotide pyrophosphorylase (EC 6.3.4.21), encoded by WP_027893035.1.
- ATP + Deamino-NAD+ + Ammonium → AMP + H+ + NAD+ + Diphosphate in the cytosol. NAD synthase (nh3) (EC 6.3.1.5), encoded by WP_027891405.1 and WP_027891406.1.
- O2 + Pyridoxine 5'-phosphate → Hydrogen peroxide + Pyridoxal 5'-phosphate in the cytosol. Pyridoxine 5'-phosphate oxidase (EC 1.4.3.5), encoded by WP_027894282.1.
- H2O + Pyridoxine 5'-phosphate → Phosphate + Pyridoxine in the cytosol. Pyridoxine 5-phosphate phosphatase (EC 3.1.3.74), encoded by WP_036218355.1.
- ATP + Pyridoxine → ADP + H+ + Pyridoxine 5'-phosphate in the cytosol. Pyridoxine kinase (EC 2.7.1.35), encoded by WP_036218355.1.

Subsystem: Cofactor and Prosthetic Group Biosynthesis